Organism: Nyssa sinensis. Proteins placed by automatic annotation (unreviewed entries).

Member: 3-hydroxyisobutyrate dehydrogenase (EC 1.1.1.31). Genes: F0562_018002 (A0A5J4Z830)
  3-hydroxy-2-methylpropanoate + NAD(+) = 2-methyl-3-oxopropanoate + NADH + H(+) [RHEA:17681]

Pathway: L-valine degradation (amino-acid degradation) in Nyssa sinensis.
